MapMan bin: RNA biosynthesis > DNA-dependent RNA polymerase complexes > RNA polymerase I complex > subunit NRPA3
Species: Beta vulgaris subsp. vulgaris
Database: MapMan bin assignment (MapMan store resource 534)
Identifier: 15.1.1.3
Parent bin: RNA biosynthesis > DNA-dependent RNA polymerase complexes > RNA polymerase I complex

Genes assigned to this bin (1):
- bv4_090870_rdii
